Pathway: Nitrotoluene degradation - Microcella daejeonensis
KEGG pathway mdb00633
Organism: Microcella daejeonensis (Prokaryotes > Bacteria > Actinomycetota > Microcella)
Projected from a reference pathway through KEGG orthologs, so not all of it need apply to this organism.
Class: Metabolism > Xenobiotics biodegradation and metabolism

Reactions
  Trinitrotoluene => 4-Hydroxylamino-2,6-dinitrotoluene. Trinitrotoluene + 2 NADPH + 2 H+ <=> 4-Hydroxylamino-2,6-dinitrotoluene + 2 NADP+ + H2O (R08014, EC 1.-.-.-). Catalysed by N-ethylmaleimide reductase: OVN18_06190.
  Trinitrotoluene => 4-Hydroxylamino-2,6-dinitrotoluene. Trinitrotoluene + 2 NADH + 2 H+ <=> 4-Hydroxylamino-2,6-dinitrotoluene + 2 NAD+ + H2O (R08017, EC 1.-.-.-). Catalysed by N-ethylmaleimide reductase: OVN18_06190.
  Trinitrotoluene => 2-Hydroxylamino-4,6-dinitrotoluene. Trinitrotoluene + 2 NADH + 2 H+ <=> 2-Hydroxylamino-4,6-dinitrotoluene + 2 NAD+ + H2O (R08042, EC 1.-.-.-). Catalysed by N-ethylmaleimide reductase: OVN18_06190.
